Pathway: Butanoate metabolism - Dinoponera quadriceps
KEGG pathway dqu00650
Organism: Dinoponera quadriceps (Eukaryotes > Animals > Insects > Hymenoptera)
Genes are placed on KEGG's reference pathway by orthology. The organism may not use every step.
Class: Metabolism > Carbohydrate metabolism

## GABA (gamma-Aminobutyrate) shunt (module M00027, complete in this genome)
1. L-Glutamate => 4-Aminobutanoate. L-Glutamate <=> 4-Aminobutanoate + CO2 (R00261, EC 4.1.1.15). Catalysed by glutamate decarboxylase: Gad1 (106743944).
2. 4-Aminobutanoate <=> Succinate semialdehyde. 4-Aminobutanoate + 2-Oxoglutarate <=> Succinate semialdehyde + L-Glutamate (R01648, EC 2.6.1.19). Catalysed by 4-aminobutyrate aminotransferase / (S)-3-amino-2-methylpropionate transaminase: Gabat (106748676).
3. Succinate semialdehyde => Succinate. Succinate semialdehyde + NAD+ + H2O <=> Succinate + NADH + H+ (R00713, EC 1.2.1.24). Catalysed by succinate-semialdehyde dehydrogenase: Ssadh (106748933).

## Ketone body biosynthesis, acetyl-CoA => acetoacetate/3-hydroxybutyrate/acetone (module M00088, partly present)
1. Acetyl-CoA <=> Acetoacetyl-CoA. 2 Acetyl-CoA <=> CoA + Acetoacetyl-CoA (R00238, EC 2.3.1.9). Catalysed by acetyl-CoA C-acetyltransferase: Acat1 (106751809), Acat2 (106745601).
2. Acetoacetyl-CoA + Acetyl-CoA => (S)-3-Hydroxy-3-methylglutaryl-CoA. (S)-3-Hydroxy-3-methylglutaryl-CoA + CoA <=> Acetyl-CoA + H2O + Acetoacetyl-CoA (R01978, EC 2.3.3.10). Catalysed by hydroxymethylglutaryl-CoA synthase: Hmgs (106746042).
3. (S)-3-Hydroxy-3-methylglutaryl-CoA => Acetoacetate + Acetyl-CoA. (S)-3-Hydroxy-3-methylglutaryl-CoA <=> Acetyl-CoA + Acetoacetate (R01360, EC 4.1.3.4). Catalysed by hydroxymethylglutaryl-CoA lyase: Hmgcl (106743606).
4. Acetoacetate <=> (R)-3-Hydroxybutanoate. (R)-3-Hydroxybutanoate + NAD+ <=> Acetoacetate + NADH + H+ (R01361, EC 1.1.1.30). Catalysed by 3-hydroxybutyrate dehydrogenase: 106742759.
5. From the product of step 3: Acetoacetate => Acetone. Reaction R01366. No gene is listed for this step.

## Further reactions
  Acetoacetate <=> Acetoacetyl-CoA. Succinyl-CoA + Acetoacetate <=> Succinate + Acetoacetyl-CoA (R00410, EC 2.8.3.5). Catalysed by 3-oxoacid CoA-transferase: SCOT (106747987).
  Butanoyl-CoA => Crotonoyl-CoA. Butanoyl-CoA + FAD <=> FADH2 + Crotonoyl-CoA (R01175, EC 1.3.8.1). Catalysed by butyryl-CoA dehydrogenase: Arc42 (106741964).
  Crotonoyl-CoA <=> (S)-3-Hydroxybutanoyl-CoA. (S)-3-Hydroxybutanoyl-CoA <=> Crotonoyl-CoA + H2O (R03026, EC 4.2.1.17). Catalysed by enoyl-CoA hydratase: Echs1 (106750322); enoyl-CoA hydratase / long-chain 3-hydroxyacyl-CoA dehydrogenase: Mtpalpha (106748121).
  2-Oxoglutarate => 2-Hydroxyglutarate. 2-Hydroxyglutarate + FAD <=> 2-Oxoglutarate + FADH2 (R03534, EC 1.1.99.2). Catalysed by 2-hydroxyglutarate dehydrogenase: L2HGDH (106748629).

## Modules complete in this genome
  GABA (gamma-Aminobutyrate) shunt (M00027)
